Lus10028352.g targets
Linum usitatissimum, PlantRegMap

Method: promoter motif matches that lie in conserved elements or pass the FunTFBS conservation filter

Targets with a functional binding site (FunTFBS) (2):
Lus10003278.g, Lus10034736.g
